Protein lipoylation via endogenous pathway in Pseudomonas syringae

Class: Protein modification. Proteins placed by automatic annotation (unreviewed entries).

Sub-pathway: protein N(6)-(lipoyl)lysine from octanoyl-[acyl-carrier-protein]
Step 1 of 2: lipoyl(octanoyl) transferase (EC 2.3.1.181). Genes: lipB (IV01_04175, A0A085VPC2)
  octanoyl-[ACP] + L-lysyl-[protein] = N(6)-octanoyl-L-lysyl-[protein] + holo-[ACP] + H(+) [RHEA:17665]
Step 2 of 2: lipoyl synthase (EC 2.8.1.8). Genes: lipA (IV01_04170, A0A085VPC1)
  [[Fe-S] cluster scaffold protein carrying a second [4Fe-4S](2+) cluster] + N(6)-octanoyl-L-lysyl-[protein] + 2 oxidized [2Fe-2S]-[ferredoxin] + 2 S-adenosyl-L-methionine + 4 H(+) = [[Fe-S] cluster scaffold protein] + N(6)-[(R)-dihydrolipoyl]-L-lysyl-[protein] + 4 Fe(3+) + 2 hydrogen sulfide + 2 5'-deoxyadenosine + 2 L-methionine + 2 reduced [2Fe-2S]-[ferredoxin] [RHEA:16585]
